# Lipid metabolism > fatty acid biosynthesis > mitochondrial fatty acid synthase (mtFAS) system > ketoacyl-ACP synthase (mtKAS)

Organism: Arabidopsis thaliana
Source: MapMan bin assignment (PLAZA 5.0)

Genes assigned to this bin (1):
- AT2G04540 (Beta-ketoacyl synthase)

Identifier: 5.1.5.5
Parent bin: Lipid metabolism > fatty acid biosynthesis > mitochondrial fatty acid synthase (mtFAS) system
